XMP biosynthesis via de novo pathway in Paludifilum halophilum

Class: Purine metabolism. Proteins placed by automatic annotation (unreviewed entries).

Sub-pathway: XMP from IMP
Step 1 of 1: IMP dehydrogenase (EC 1.1.1.205). Genes: guaB (CHM34_07200, A0A235B6H4)
  IMP + NAD(+) + H2O = XMP + NADH + H(+) [RHEA:11708]
